Arginine and proline metabolism in Methylophilus rhizosphaerae CBMB127
Subsystem of EMBL GEMs Methylophilus rhizosphaerae CBMB127, a genome-scale metabolic model of Methylophilus rhizosphaerae CBMB127. It holds 24 reactions and 20 genes.
The model file names no subsystems; reactions are grouped by the subsystem or pathway that their identifiers have in BiGG, VMH, KEGG or MetaCyc, so a group may be only a fragment of its pathway.

1. Acetylornithine deacetylase, EC 3.5.1.16
   N2-Acetyl-L-ornithine + H2O -> Acetate + Ornithine  (cytosol)

2. Ornithine carbamoyltransferase, EC 2.1.3.3
   Carbamoyl phosphate + Ornithine <-> L-Citrulline + H+ + Phosphate  (cytosol)
   Genes: WP_091468103.1

3. Argininosuccinate synthase, EC 6.3.4.5
   L-Aspartate + ATP + L-Citrulline -> AMP + N(omega)-(L-Arginino)succinate + H+ + Diphosphate  (cytosol)
   Genes: WP_091468101.1

4. Argininosuccinate lyase, EC 4.3.2.1
   N(omega)-(L-Arginino)succinate <-> L-Arginine + Fumarate  (cytosol)
   Genes: WP_091472261.1

5. Arginine decarboxylase, EC 4.1.1.19
   L-Arginine + H+ -> Agmatine + CO2  (cytosol)
   Genes: WP_091468890.1

6. Agmatinase, EC 3.5.3.11
   Agmatine + H2O -> Putrescine + Urea  (cytosol)

7. Putrescine Transaminase, EC 2.6.1.82
   2-Oxoglutarate + Putrescine -> 4-Aminobutanal + L-Glutamate  (cytosol)

8. N-acetylglutamate synthase, EC 2.3.1.1
   Acetyl-CoA + L-Glutamate -> N-Acetyl-L-glutamate + CoA + H+  (cytosol)
   Genes: WP_091471689.1 or WP_091471752.1

9. Acetylglutamate kinase, EC 2.7.2.8
   N-Acetyl-L-glutamate + ATP -> N-Acetyl-L-glutamyl 5-phosphate + ADP  (cytosol)
   Genes: WP_091471688.1

10. N-acetyl-g-glutamyl-phosphate reductase, EC 1.2.1.38
   N-Acetyl-L-glutamate 5-semialdehyde + NADP+ + Phosphate <-> N-Acetyl-L-glutamyl 5-phosphate + H+ + NADPH  (cytosol)
   Genes: WP_091471474.1

11. Acetylornithine transaminase, EC 2.6.1.11
   N2-Acetyl-L-ornithine + 2-Oxoglutarate <-> N-Acetyl-L-glutamate 5-semialdehyde + L-Glutamate  (cytosol)
   Genes: WP_091468106.1

12. Glutamate 5-kinase, EC 2.7.2.11
   ATP + L-Glutamate -> ADP + L-Glutamate 5-phosphate  (cytosol)
   Genes: WP_091472485.1

13. Glutamate-5-semialdehyde dehydrogenase, EC 1.2.1.41
   L-Glutamate 5-phosphate + H+ + NADPH -> L-Glutamate 5-semialdehyde + NADP+ + Phosphate  (cytosol)
   Genes: WP_091471260.1

14. L-glutamate 5-semialdehyde dehydratase (spontaneous)
   L-Glutamate 5-semialdehyde -> 1-Pyrroline-5-carboxylate + H+ + H2O  (cytosol)
   Genes: none (spontaneous)

15. Pyrroline-5-carboxylate reductase, EC 1.5.1.2
   1-Pyrroline-5-carboxylate + 2 H+ + NADPH -> NADP+ + L-Proline  (cytosol)
   Genes: WP_091469441.1

16. 2-keto-4-methylthiobutyrate transamination, EC 2.6.1.5, 2.6.1.57
   L-Glutamate + 2-keto-4-methylthiobutyrate -> 2-Oxoglutarate + L-Methionine  (cytosol)
   Genes: WP_091470390.1

17. Spermidine synthase, EC 2.5.1.16
   S-Adenosylmethioninamine + Putrescine -> 5-Methylthioadenosine + H+ + Spermidine  (cytosol)

18. 5  methylthioadenosine phosphorylase, EC 2.4.2.28
   5-Methylthioadenosine + Phosphate -> Adenine + 5-Methylthio-5-deoxy-D-ribose 1-phosphate  (cytosol)
   Genes: WP_091468931.1

19. 5-methylthioribose-1-phosphate isomerase, EC 5.3.1.23
   5-Methylthio-5-deoxy-D-ribose 1-phosphate <-> 5-Methylthio-5-deoxy-D-ribulose 1-phosphate  (cytosol)
   Genes: WP_091471352.1

20. 5-Methylthio-5-deoxy-D-ribulose 1-phosphate dehydratase, EC 4.2.1.109
   5-Methylthio-5-deoxy-D-ribulose 1-phosphate -> H2O + 2,3-diketo-5-methylthio-1-phosphopentane  (cytosol)

21. 2,3-diketo-5-methylthio-1-phosphopentane degradation reaction
   3 H2O + 2 NAD+ + 2,3-diketo-5-methylthio-1-phosphopentane -> Formate + 4 H+ + 2 NADH + Phosphate + 2-keto-4-methylthiobutyrate  (cytosol)

22. Adenosylmethionine decarboxylase, EC 4.1.1.50
   S-Adenosyl-L-methionine + H+ -> S-Adenosylmethioninamine + CO2  (cytosol)

23. Aminopeptidase (pro-gly)
   H2O + L-Prolinylglycine -> Glycine + L-Proline  (cytosol)
   Genes: WP_091471188.1 or WP_091471705.1 or WP_091472000.1

24. Carbamoyl-phosphate synthase (glutamine-hydrolysing), EC 6.3.5.5
   2 ATP + L-Glutamine + H2O + Bicarbonate -> 2 ADP + Carbamoyl phosphate + L-Glutamate + 2 H+ + Phosphate  (cytosol)
   Genes: WP_091471214.1 or WP_091471215.1 or (WP_091471214.1 and WP_091471215.1)

Genes: WP_091471688.1, WP_091471689.1, WP_091471752.1, WP_091468106.1, WP_091471474.1, WP_091471188.1, WP_091471705.1, WP_091472000.1, WP_091468890.1, WP_091472261.1, WP_091468101.1, WP_091471214.1, WP_091471215.1, WP_091471260.1, WP_091472485.1, WP_091468931.1, WP_091471352.1, WP_091468103.1, WP_091469441.1, WP_091470390.1